Organism: Sphingobium wenxiniae LL03. Proteins placed by automatic annotation (unreviewed entries).

Sub-pathway: L-threonine from L-aspartate
Step 1 of 5: aspartate kinase (EC 2.7.2.4). Genes: L485_06645 (T0GRQ0)
  L-aspartate + ATP = 4-phospho-L-aspartate + ADP [RHEA:23776]
Step 2 of 5: aspartate-semialdehyde dehydrogenase (EC 1.2.1.11). Genes: asd (L485_20190, T0GBN8)
  L-aspartate 4-semialdehyde + phosphate + NADP(+) = 4-phospho-L-aspartate + NADPH + H(+) [RHEA:24284]
Step 4 of 5: homoserine kinase (EC 2.7.1.39). Genes: thrB (L485_14965, T0GHX3)
  L-homoserine + ATP = O-phospho-L-homoserine + ADP + H(+) [RHEA:13985]
Step 5 of 5: threonine synthase (EC 4.2.3.1). Genes: L485_10945 (T0HV70)
  O-phospho-L-homoserine + H2O = L-threonine + phosphate [RHEA:10840]

Not placed at a step:
Other members. Genes: L485_10010 (T0GP11)

Pathway: L-threonine biosynthesis (amino-acid biosynthesis) in Sphingobium wenxiniae LL03.
